EMBL GEMs Xanthomonas fragariae: genome-scale metabolic model of Xanthomonas fragariae
Built automatically with CarveMe from the RefSeq genome (Machado et al. 2018, PMID 30192979).

The model has 1519 reactions, 1099 metabolites and 685 genes. Metabolites by compartment: cytosol 776, periplasm 184, extracellular space 139.
The model file names no subsystems; reactions are grouped by the subsystem or pathway that their identifiers have in BiGG, VMH, KEGG or MetaCyc, so a group may be only a fragment of its pathway.

Subsystems (reactions, genes):
- Exchange and demand reactions: 141, 0
- Cofactor and Prosthetic Group Biosynthesis: 136, 113
- Glycerophospholipid metabolism: 120, 18
- Transport, Inner Membrane: 106, 40
- Cell Envelope Biosynthesis: 95, 34
- Alternate Carbon Metabolism: 80, 55
- Nucleotide Salvage Pathway: 77, 41
- Transport, Outer Membrane Porin: 68, 6
- Membrane Lipid Metabolism: 53, 28
- Transport: 44, 35
- Transport, extracellular: 41, 24
- Arginine and proline metabolism: 32, 20
- Inorganic Ion Transport and Metabolism: 29, 21
- Transport, Outer Membrane: 24, 17
- Murein Recycling: 24, 18
- Purine and Pyrimidine Biosynthesis: 23, 20
- Methionine Metabolism: 21, 15
- Lipopolysaccharide Biosynthesis / Recycling: 21, 16
- Valine, leucine, and isoleucine metabolism: 20, 13
- Tyrosine, Tryptophan, and Phenylalanine Metabolism: 19, 20
- Glycolysis / Gluconeogenesis: 18, 23
- Reactions with no subsystem: 18, 11
- Lysine metabolism: 16, 7
- Oxidative Phosphorylation: 16, 31
- Histidine metabolism: 15, 15
- Pentose phosphate pathway: 14, 12
- Cysteine Metabolism: 13, 18
- Folate Metabolism: 12, 9
- Threonine and Lysine Metabolism: 12, 14
- Murein Biosynthesis: 12, 7
- PHAs Metabolism: 10, 1
- Citric Acid Cycle: 10, 12
- Glycine and Serine Metabolism: 10, 10
- Pyruvate metabolism: 9, 8
- Amino acids and related molecules: 8, 4
- 4 hydroxyphenylacetate catabolism: 6, 2
- Tyrosine metabolism: 6, 5
- Lipids: 6, 3
- Vitamins and Cofactor Biosynthesis: 6, 4
- Nitrogen metabolism: 6, 6
- Alanine and Aspartate Metabolism: 6, 9
- NAD Metabolism: 6, 4
- Methylglyoxal Metabolism: 4, 5
- Fatty Acid Metabolism: 4, 2
- Valine, leucine and isoleucine degradation: 4, 3
- Glutamate metabolism: 4, 6
- Anaplerotic Reactions: 4, 4
- Fatty Acid Degradation: 3, 3
- Starch and sucrose metabolism: 3, 3
- Aromatic Compound degradation: 3, 1
- Folate biosynthesis: 3, 1
- Fatty acid activation: 3, 1
- Glycine, serine, alanine, and threonine metabolism: 3, 2
- Glyoxylate Metabolism: 3, 2
- Mannan Metabolism: 3, 1
- Nucleotide Metabolism: 2, 2
- Nucleotides: 2, 3
- Purine synthesis: 2, 1
- TCA cycle: 2, 2
- Redox Metabolism: 2, 2
- Glycine, serine and threonine metabolism: 2, 1
- Purine metabolism: 2, 0
- Pyrimidine metabolism: 2, 2
- Riboflavin metabolism: 2, 3
- Energy Metabolism: 2, 1
- Central Metabolism: 2, 3
- Galactose metabolism: 2, 0
- Glyoxylate and dicarboxylate metabolism: 2, 2
- Terpenoid backbone biosynthesis: 2, 2
- Fructose and mannose metabolism: 2, 1
- Sugar Metabolism: 2, 1
- Biomass and maintenance functions: 2, 3
- Gluconeogenesis: 2, 2
- Respiration: 2, 2
- Nucleotides and nucleic acids: 1, 0
- Coenzymes and prosthetic groups: 1, 1
- IMP Biosynthesis: 1, 2
- Glycerolipid metabolism: 1, 1
- Ubiquinone Biosynthesis: 1, 1
- Other Amino Acid Metabolism: 1, 1
- Methane metabolism: 1, 2
- Glycolysis: 1, 0
- Putative Transporters: 1, 0
- DGLU transport: 1, 0
- Glutathione metabolism: 1, 3
- Butanoate metabolism: 1, 3
- Citrate cycle (TCA cycle): 1, 1
- Channel-type facilitator: 1, 5
- Anaplerotic Pathway: 1, 0
- Polyprenyl Metabolism: 1, 1
- Propanoate metabolism: 1, 1
- Other: 1, 0
- Aromatic Acid Breakdown: 1, 1
- Vitamin B6 metabolism: 1, 2
- Alternate Carbon source: 1, 0
- Secondary transporters: 1, 1
- Cofactor Metabolism: 1, 1
- Oxidoreduction of electron transfer metabolites: 1, 0
- Amino Acid Metabolism: 1, 0
- SUCC transport: 1, 1
- Phosphate and sulfur: 1, 1
- Cofactor and Prosthetic Group Metabolism: 1, 3

Biomass reaction Biomass reaction: 0.000215957 10-Formyltetrahydrofolate + 0.497466 L-Alanine + 0.000215957 S-Adenosyl-L-methionine + 0.286451 L-Arginine + 0.233442 L-Asparagine + 0.233442 L-Aspartate + 52.4155 ATP + 0.00504062 Calcium + 0.00504062 Chloride + 0.000557809 Coenzyme A + 9.68419e-05 Co2+ + 0.129292 CTP + 0.000686609 Cu2+ + 0.0886878 L-Cysteine + 0.0253397 DATP + 0.0261638 DCTP + 0.0261638 DGTP + 0.0253397 DTTP + 0.000215957 Flavin adenine dinucleotide oxidized + 0.00650293 Fe2+ + 0.00756142 Fe3+ + 0.254849 L-Glutamine + 0.254849 L-Glutamate + 0.59329 Glycine + 0.208303 GTP + 47.0666 H2O + 0.0917461 L-Histidine + 0.281354 L-Isoleucine + 0.189029 Potassium + 0.436303 L-Leucine + 0.332324 L-Lysine + 0.148832 L-Methionine + 0.00840103 Magnesium + 0.000215957 5,10-Methylenetetrahydrofolate + 0.000669178 Mn2+ + 9.68419e-05 Menaquinol 8 + 0.00177318 Nicotinamide adenine dinucleotide + 0.000432883 Nicotinamide adenine dinucleotide phosphate + 0.179414 L-Phenylalanine + 0.214074 L-Proline + 0.000215957 Pyridoxal 5'-phosphate + 0.000215957 Riboflavin + 0.208977 L-Serine + 0.004201 Sulfate + 0.000215957 5,6,7,8-Tetrahydrofolate + 0.000215957 Thiamine diphosphate + 0.245675 L-Threonine + 0.0550478 L-Tryptophan + 0.133541 L-Tyrosine + 0.0968419 Undecaprenyl-diphospho-N-acetylmuramoyl-(N-acetylglucosamine)-L-ala-D-glu-meso-2,6-diaminopimeloyl-D-ala-D-ala + 0.139553 UTP + 0.409798 L-Valine + 0.000330231 Zinc => 52.2462 ADP + 52.2462 H+ + 52.242 Phosphate + 0.749462 Diphosphate